NAD(+) biosynthesis in Blautia liquoris

Class: Cofactor biosynthesis. Proteins placed by automatic annotation (unreviewed entries).

Sub-pathway: iminoaspartate from L-aspartate (dehydrogenase route)
Step 1 of 1: aspartate dehydrogenase (EC 1.4.1.21). Genes: nadX (INP51_06680, A0A7M2RNM7)
  L-aspartate + NADP(+) + H2O = oxaloacetate + NH4(+) + NADPH + H(+) [RHEA:11784]
  L-aspartate + NAD(+) + H2O = oxaloacetate + NH4(+) + NADH + H(+) [RHEA:11788]

Sub-pathway: nicotinate D-ribonucleotide from nicotinate
Step 1 of 1: nicotinate phosphoribosyltransferase (EC 6.3.4.21). Genes: INP51_15425 (A0A7M2RGN3)
  5-phospho-alpha-D-ribose 1-diphosphate + nicotinate + ATP + H2O = nicotinate beta-D-ribonucleotide + ADP + phosphate + diphosphate [RHEA:36163]

Sub-pathway: deamido-NAD(+) from nicotinate D-ribonucleotide
Step 1 of 1: nicotinate-nucleotide adenylyltransferase (EC 2.7.7.18). Genes: nadD (INP51_07360, A0A7M2RLG1)
  nicotinate beta-D-ribonucleotide + ATP + H(+) = deamido-NAD(+) + diphosphate [RHEA:22860]

Sub-pathway: NAD(+) from deamido-NAD(+) (L-Gln route)
Step 1 of 1: NAD(+) synthase (glutamine-hydrolyzing) (EC 6.3.5.1). Genes: nadE (INP51_00715, A0A7M2RMT1)
  deamido-NAD(+) + L-glutamine + ATP + H2O = L-glutamate + AMP + diphosphate + NAD(+) + H(+) [RHEA:24384]
